Organism: Marchantia polymorpha
Source: MapMan bin assignment (MapMan store resource 538)

Component RanBPM/GID1 (1):
mapoly0002s0237

Ligase component GID2 (1):
mapoly0143s0037

Component GID3 (2):
mapoly0151s0035 mapoly0161s0018

Component GID4/GID10 (2):
mapoly0038s0068, mapoly0050s0129

Component GID5 (1):
mapoly0179s0020

Deubiquitinase component (1):
mapoly0028s0083

Component GID7 (1):
mapoly0005s0175

Component GID8 (2):
mapoly0028s0043, mapoly0056s0045

Component GID9 (1):
mapoly0093s0006

MapMan bin: Protein homeostasis > ubiquitin-proteasome system > N-degron pathways > Pro/N-degron pathway > GID ubiquitination complex
Identifier: 19.2.1.3.1
Parent bin: Protein homeostasis > ubiquitin-proteasome system > N-degron pathways > Pro/N-degron pathway
Child terms with annotated genes: Protein homeostasis > ubiquitin-proteasome system > N-degron pathways > Pro/N-degron pathway > GID ubiquitination complex > component RanBPM/GID1 (1); Protein homeostasis > ubiquitin-proteasome system > N-degron pathways > Pro/N-degron pathway > GID ubiquitination complex > ubiquitin ligase component GID2 (1); Protein homeostasis > ubiquitin-proteasome system > N-degron pathways > Pro/N-degron pathway > GID ubiquitination complex > ubiquitin-conjugating component GID3 (2); Protein homeostasis > ubiquitin-proteasome system > N-degron pathways > Pro/N-degron pathway > GID ubiquitination complex > N-recognin component GID4/GID10 (2); Protein homeostasis > ubiquitin-proteasome system > N-degron pathways > Pro/N-degron pathway > GID ubiquitination complex > component GID5 (1); Protein homeostasis > ubiquitin-proteasome system > N-degron pathways > Pro/N-degron pathway > GID ubiquitination complex > deubiquitinase component (GID6/UBP14) (1); Protein homeostasis > ubiquitin-proteasome system > N-degron pathways > Pro/N-degron pathway > GID ubiquitination complex > component GID7 (1); Protein homeostasis > ubiquitin-proteasome system > N-degron pathways > Pro/N-degron pathway > GID ubiquitination complex > component GID8 (2); Protein homeostasis > ubiquitin-proteasome system > N-degron pathways > Pro/N-degron pathway > GID ubiquitination complex > component GID9 (1)
